Organism: Helianthus annuus
Source: SunflowerCyc enzyme list, placed on PMN pathways by enzyme name (computationally predicted pathway/genome database)

Reactions in order:
1. 2 raffinose => stachyose + sucrose (EC 2.4.1)
   enzyme: alpha-galactosidase, encoded by HanXRQChr17g0544901, HanXRQChr15g0493751, HanXRQChr11g0322851, HanXRQChr08g0208381
2. 2 stachyose => verbascose + raffinose (EC 2.4.1)
   enzyme: alpha-galactosidase, encoded by HanXRQChr17g0544901, HanXRQChr15g0493751, HanXRQChr11g0322851, HanXRQChr08g0208381
3. 2 verbascose => ajugose + stachyose (EC 2.4.1)
   enzyme: alpha-galactosidase, encoded by HanXRQChr17g0544901, HanXRQChr15g0493751, HanXRQChr11g0322851, HanXRQChr08g0208381

Genes (4): HanXRQChr17g0544901, HanXRQChr15g0493751, HanXRQChr11g0322851, HanXRQChr08g0208381

The pathway described above is: ajugose biosynthesis II (galactinol-independent)

Identifier: PWY-5343
Synonyms: verbascose biosynthesis II (galactinol-independent); ajugose biosynthesis II (via galactan:galactan galactosyltransferase)
Pathway class: Oligosaccharide Biosynthesis
Evidence in the reference record: computational

Summary (from the reference record of this pathway):
General Information: verbascose and ajugose are two members of the so-called 'raffinose series' of sucrosyl oligosaccharides (also known as raffinose family oligosaccharides, RFOs). Sucrosyl oligosaccharides represent a large portion of primary oligosaccharides in plants (defined as oligosaccharides synthesized by the action of a glycosyl transferase that mediates the transfer of a glycopyranosyl residue to either the glucopyranosyl or fructofuranosyl moiety of sucrose. They are differentiated from secondary oligosaccharides which are generated by the hydrolysis of higher oligosaccharides, polysaccharides or heterosides. For review, see ). Members of the raffinose series occur at least in traces in each plant family; it is one of the most widespread sucrosyl oligosaccharide series in flowering plants and might even be ubiquitous (see for review). This series comprises raffinose, stachyose, verbascose,ajugose (see also ajugose biosynthesis I (galactinol-dependent)) as well as several other compounds with a higher degree of polymerization (DP; the highest is a nonasaccharide; none of these higher-DP oligosaccharides in the series have not yet been named). The sugars of this series consist of α1,6-linked chains of D-galactose attached to the 6-glucosyl position of sucrose. They are synthesized in leaves, roots and tubers. Raffinose and stachyose are the two most commonly found oligosaccharides of this series (see stachyose biosynthesis). However, higher RFOs with DP are also found in certain species such as the frost-hardy Ajuga reptans, in which both short-chain and long-chain RFOs are present and have been speculated to act as antifreeze or antisalt agents [PMID 12232288, 12228647, 12223871, 10758476]. The biosynthesis of higher-DP RFOs appears to occurs via two routes: one is dependent on galactinol, and requires enzymes similar to that of the stachyose biosynthesis pathway, the other does not appear to require galactinol (this pathway). This latter route has been discovered recently [PMID 12232288, 12060258]. Enzymes of the pathway: A single enzyme has been described that can catalyze all the polymerization steps of this pathway. This enzyme, galactan:galactan galactosyltransferase, catalyzes the chain elongation of RFOs by transferring a terminal α-galactosyl residue from one RFO molecule to another instead of using galactinol as galactosyl donor [PMID 12060258, 15034167].
